XMP biosynthesis via salvage pathway in Piscibacillus halophilus

Class: Purine metabolism. Proteins placed by automatic annotation (unreviewed entries).

Sub-pathway: XMP from xanthine
Step 1 of 1: xanthine phosphoribosyltransferase (EC 2.4.2.22). Genes: xpt (SAMN05216362_14717, A0A1H9LHH4)
  XMP + diphosphate = xanthine + 5-phospho-alpha-D-ribose 1-diphosphate [RHEA:10800]
